A KEGG organism pathway
Organism: Acinetobacter lanii (Prokaryotes > Bacteria > other Gammaproteobacteria > Acinetobacter)
The steps and any description are KEGG's general ones. This genome's genes are matched to them by orthology.

[Genes]
mutS (G8D99_09465): DNA mismatch repair protein MutS [K03555]
mutL (G8D99_05945): DNA mismatch repair endonuclease MutL [K03572]
G8D99_13125: ATP-dependent helicase [K03657; EC 5.6.2.4]
G8D99_04870: 3'-5' exonuclease [K10857; EC 3.1.11.-]
recJ (G8D99_00845): single-stranded-DNA-specific exonuclease RecJ [K07462; EC 3.1.-.-]
ssb (G8D99_00985): single-stranded DNA-binding protein [K03111]
dnaE (G8D99_09440): DNA polymerase III subunit alpha [K02337; EC 2.7.7.7]
G8D99_00010: DNA polymerase III subunit beta [K02338; EC 2.7.7.7]
dnaX (G8D99_09275): DNA polymerase III subunit gamma/tau [K02343; EC 2.7.7.7]
holA (G8D99_02430): DNA polymerase III subunit delta [K02340; EC 2.7.7.7]
G8D99_06020: DNA polymerase III subunit delta' [K02341; EC 2.7.7.7]
dnaQ (G8D99_10745): DNA polymerase III subunit epsilon [K14159; EC 3.1.26.4, 2.7.7.7]
G8D99_14445: DNA polymerase III subunit chi [K02339; EC 2.7.7.7]
ligA (G8D99_03060): NAD-dependent DNA ligase LigA [K01972; EC 6.5.1.2]

This pathway is Mismatch repair - Acinetobacter lanii.
KEGG pathway alj03430
Class: Genetic Information Processing > Replication and repair
